Organism: Saccharomyces cerevisiae S288C
Source: YeastCyc 27.5
This pathway was predicted computationally in this organism.

Reaction steps:
1. L-phenylalanine + 2-oxoglutarate <=> keto-phenylpyruvate + L-glutamate (EC 2.6.1.1, 2.6.1.57, 2.6.1.27)
   enzyme: L-phenylalanine:2-oxoglutarate aminotransferase, encoded by ARO8 (YGL202W); cofactors: pyridoxal 5'-phosphate; evidence: experimental, PMID 9491082
2. H+ + keto-phenylpyruvate => CO2 + phenylacetaldehyde (EC 4.1.1.43)
   enzyme: phenylpyruvate carboxy-lyase, encoded by PDC6 (YGR087C), PDC5 (YLR134W), PDC1 (YLR044C); evidence: experimental, PMID 12499363
   enzyme: phenylpyruvate carboxy-lyase, encoded by ARO10 (YDR380W); evidence: experimental, PMID 12499363. Note: Dickinson et al have shown that any one of the family of decarboxylase-like enzymes encoded by PDC1, PDC5, PDC6 or ARO10 can catalyze the decarboxylation step in amino acid catabolism (decarboxylation of the deaminated amino acid into an aldehyde) in the yeast Saccharomyces cerevisiae [PMID 12499363]. However, Recent work showd that ARA10 is the primary 2-oxo decarboxylase involved in the decarboxylation of L-phenylalanine, L-leucine and L-methionine [PMID 15933030].
3. phenylacetaldehyde + H2O + NAD+ => phenylacetate + NADH + 2 H+ (EC 1.2.1.39)
   no enzyme is linked to this step in the database

Genes (10): ARO8, PDC6, PDC5, PDC1, ARO10, HFD1, ALD2, ALD3, ALD5, ALD4

The pathway described above is: L-phenylalanine degradation II (anaerobic)

Identifier: ANAPHENOXI-PWY
Synonyms: anaerobic L-phenylalanine oxidation
Pathway class: L-phenylalanine Degradation
Evidence: computational
